Protoporphyrin-IX biosynthesis in Xenorhabdus koppenhoeferi

Class: Porphyrin-containing compound metabolism. Proteins placed by automatic annotation (unreviewed entries).

Sub-pathway: 5-aminolevulinate from L-glutamyl-tRNA(Glu)
Step 1 of 2: glutamyl-tRNA reductase (EC 1.2.1.70). Genes: hemA (SAMN05421784_10342, A0A1I7F7D9)
  (S)-4-amino-5-oxopentanoate + tRNA(Glu) + NADP(+) = L-glutamyl-tRNA(Glu) + NADPH + H(+) [RHEA:12344]
Step 2 of 2: glutamate-1-semialdehyde 2,1-aminomutase (EC 5.4.3.8). Genes: hemL (SAMN05421784_101118, A0A1I7ETC3)
  (S)-4-amino-5-oxopentanoate = 5-aminolevulinate [RHEA:14265]

Sub-pathway: coproporphyrinogen-III from 5-aminolevulinate
Step 1 of 4: porphobilinogen synthase (EC 4.2.1.24). Genes: SAMN05421784_15311 (A0A1I7KBK3)
  2 5-aminolevulinate = porphobilinogen + 2 H2O + H(+) [RHEA:24064]
Step 2 of 4: hydroxymethylbilane synthase (EC 2.5.1.61). Genes: hemC (SAMN05421784_10941, A0A1I7GP49)
  4 porphobilinogen + H2O = hydroxymethylbilane + 4 NH4(+) [RHEA:13185]
Step 3 of 4: uroporphyrinogen-III synthase (EC 4.2.1.75). Genes: SAMN05421784_10940 (A0A1I7GP26)
  hydroxymethylbilane = uroporphyrinogen III + H2O [RHEA:18965]
Step 4 of 4: uroporphyrinogen decarboxylase (EC 4.1.1.37). Genes: hemE (SAMN05421784_12439, A0A1I7IWX8)
  uroporphyrinogen III + 4 H(+) = coproporphyrinogen III + 4 CO2 [RHEA:19865]

Sub-pathway: protoporphyrinogen-IX from coproporphyrinogen-III (O2 route)
Step 1 of 1: coproporphyrinogen oxidase (EC 1.3.3.3). Genes: hemF (SAMN05421784_1662, A0A1I7KIZ6)
  coproporphyrinogen III + O2 + 2 H(+) = protoporphyrinogen IX + 2 CO2 + 2 H2O [RHEA:18257]

Sub-pathway: protoporphyrin-IX from protoporphyrinogen-IX
Step 1 of 1: protoporphyrinogen IX dehydrogenase (quinone) (EC 1.3.5.3). Genes: hemG (SAMN05421784_1532, A0A1I7KBC8)
  protoporphyrinogen IX + 3 a ubiquinone = protoporphyrin IX + 3 a ubiquinol [RHEA:63936]
  protoporphyrinogen IX + 3 a menaquinone = protoporphyrin IX + 3 a menaquinol [RHEA:27409]
  protoporphyrinogen IX + 3 a quinone = protoporphyrin IX + 3 a quinol [RHEA:65032]
